# Protein biosynthesis > organelle machinery > mitochondrial ribosome > small ribosomal subunit proteome > component mtRPS9

Organism: Brachypodium distachyon
Source: MapMan bin assignment (PLAZA 5.0)

Genes assigned to this bin (1):
- Bradi1g19110

Identifier: 17.7.1.2.7
Parent bin: Protein biosynthesis > organelle machinery > mitochondrial ribosome > small ribosomal subunit proteome
